Pathway: Galactose metabolism - Gordonia terrae
KEGG pathway gta00052
Organism: Gordonia terrae (Prokaryotes > Bacteria > Actinomycetota > Gordonia)
Derived from the reference map by orthology, which does not show that the pathway is active here.
Class: Metabolism > Carbohydrate metabolism

UDP-Galf biosynthesis, UDP-Glc => UDP-Galf (module M01004, complete in this genome):
1) UDP-glucose <=> UDP-alpha-D-galactose (R00291, EC 5.1.3.2). Catalysed by UDP-glucose 4-epimerase: BCM27_03120, BCM27_05550.
2) UDP-alpha-D-galactose <=> UDP-alpha-D-galactofuranose (R00505, EC 5.4.99.9). Catalysed by UDP-galactopyranose mutase: BCM27_01515.

Further reactions:
* D-Tagatose 6-phosphate <=> D-Tagatose 1,6-bisphosphate. D-Tagatose 6-phosphate + ATP <=> D-Tagatose 1,6-bisphosphate + ADP (R03236, EC 2.7.1.11). Catalysed by ATP-dependent phosphofructokinase / diphosphate-dependent phosphofructokinase: BCM27_16705.
* alpha-D-Glucose <=> alpha-D-Glucose 6-phosphate. ATP + alpha-D-Glucose <=> ADP + alpha-D-Glucose 6-phosphate (R01786, EC 2.7.1.2). Catalysed by glucokinase: BCM27_15570.
* Sucrose => D-Glucose + D-Fructose. Sucrose + H2O <=> D-Fructose + D-Glucose (R00801, EC 3.2.1.20). Catalysed by alpha-glucosidase: BCM27_10505.
* D-Glucose 1-phosphate <=> UDP-glucose. UTP + D-Glucose 1-phosphate <=> Diphosphate + UDP-glucose (R00289, EC 2.7.7.9). Catalysed by UTP--glucose-1-phosphate uridylyltransferase: BCM27_07590.
* D-Glucose 1-phosphate <=> alpha-D-Glucose 6-phosphate (R00959, EC 5.4.2.2). Catalysed by phosphoglucomutase: BCM27_17815.

Modules complete in this genome:
* UDP-Galf biosynthesis, UDP-Glc => UDP-Galf (M01004)
